Spermidine biosynthesis in Streptomyces mangrovi

Class: Amine and polyamine biosynthesis. Proteins placed by automatic annotation (unreviewed entries).

Sub-pathway: spermidine from putrescine
Step 1 of 1: spermidine synthase (EC 2.5.1.16). Genes: speE (SAMN05192584_13337, A0A1I4LVA8)
  S-adenosyl 3-(methylsulfanyl)propylamine + putrescine = S-methyl-5'-thioadenosine + spermidine + H(+) [RHEA:12721]
